EMBL GEMs Desulfobacca acetoxidans DSM 11109: genome-scale metabolic model of Desulfobacca acetoxidans DSM 11109
Built automatically with CarveMe from the RefSeq genome (Machado et al. 2018, PMID 30192979).

The model has 1310 reactions, 1027 metabolites and 558 genes. Metabolites by compartment: cytosol 751, periplasm 149, extracellular space 127.
The model file names no subsystems; reactions are grouped by the subsystem or pathway that their identifiers have in BiGG, VMH, KEGG or MetaCyc, so a group may be only a fragment of its pathway.

Subsystems (reactions, genes):
- Glycerophospholipid metabolism: 133, 15
- Exchange and demand reactions: 127, 0
- Cell Envelope Biosynthesis: 107, 33
- Cofactor and Prosthetic Group Biosynthesis: 107, 76
- Transport, Inner Membrane: 79, 27
- Nucleotide Salvage Pathway: 76, 37
- Alternate Carbon Metabolism: 58, 40
- Lipopolysaccharide Biosynthesis / Recycling: 58, 33
- Transport, Outer Membrane Porin: 46, 1
- Transport: 38, 33
- Inorganic Ion Transport and Metabolism: 34, 22
- Murein Recycling: 29, 17
- Transport, extracellular: 28, 10
- Membrane Lipid Metabolism: 27, 8
- Arginine and proline metabolism: 24, 22
- Transport, Outer Membrane: 23, 14
- Purine and Pyrimidine Biosynthesis: 22, 24
- Tyrosine, Tryptophan, and Phenylalanine Metabolism: 21, 25
- Glycolysis / Gluconeogenesis: 19, 26
- Valine, leucine, and isoleucine metabolism: 16, 13
- Threonine and Lysine Metabolism: 12, 9
- Amino Acid Metabolism: 10, 5
- Murein Biosynthesis: 10, 4
- Folate Metabolism: 10, 10
- Citric Acid Cycle: 9, 11
- Vitamins and Cofactor Biosynthesis: 9, 8
- Histidine metabolism: 9, 11
- Reactions with no subsystem: 8, 9
- Glycine and Serine Metabolism: 7, 7
- Cysteine Metabolism: 6, 6
- Nitrogen metabolism: 6, 4
- Aromatic Compound degradation: 6, 3
- Energy Metabolism: 6, 8
- NAD Metabolism: 6, 3
- Methionine Metabolism: 5, 5
- Alanine and Aspartate Metabolism: 5, 10
- Oxidative Phosphorylation: 5, 19
- Fatty Acid Metabolism: 5, 0
- Amino acids and related molecules: 5, 5
- Central Metabolism: 5, 6
- Pentose phosphate pathway: 5, 4
- Tyrosine metabolism: 4, 1
- Lipids: 4, 1
- Nucleotide Metabolism: 4, 4
- Pyruvate metabolism: 4, 3
- 4 hydroxyphenylacetate catabolism: 3, 2
- Fatty Acid Degradation: 3, 2
- Fatty acid activation: 3, 1
- Fructose and mannose metabolism: 3, 5
- Glutamate metabolism: 3, 4
- Methylglyoxal Metabolism: 3, 2
- Carbohydrates and related molecules: 3, 1
- Sulfur metabolism: 3, 0
- Anaplerotic Reactions: 3, 2
- Nucleotides: 2, 2
- Purine synthesis: 2, 1
- Tryptophan metabolism: 2, 2
- Methionine Salvage: 2, 0
- Purine metabolism: 2, 1
- Folate biosynthesis: 2, 2
- Wood Ljungadhl Pathway: 2, 3
- TCA cycle: 2, 5
- Mannitol Metabolism: 2, 1
- Biomass and maintenance functions: 2, 2
- Glycine, serine, alanine, and threonine metabolism: 2, 1
- Vitamins & Cofactor Biosynthesis: 1, 1
- IMP Biosynthesis: 1, 1
- beta-Alanine metabolism: 1, 0
- Pyrimidine metabolism: 1, 1
- UTP/CTP de novo Synthesis: 1, 0
- Pyrimidine catabolism: 1, 1
- Phosphate and sulfur: 1, 0
- Membrane bioenergetics: 1, 1
- Galactose metabolism: 1, 1
- Glyoxylate Metabolism: 1, 0
- Calvin cycle/Pentose phosphate pathway: 1, 0
- Butanoate metabolism: 1, 1
- Inositol phosphate metabolism: 1, 0
- Nicotinate and nicotinamide metabolism: 1, 1
- Secondary transporters: 1, 0
- Alanine, aspartate and glutamate metabolism: 1, 1
- Glyoxylate and dicarboxylate metabolism: 1, 1
- Oxidoreduction of electron transfer metabolites: 1, 1
- Lipopolysaccharide biosynthesis: 1, 1
- Cofactor and Prosthetic Group Metabolism: 1, 3
- ATP-driven transport: 1, 5
- Thiamine metabolism: 1, 0
- Aminosugar metabolism: 1, 1
- Nucleotides and nucleic acids: 1, 0

Biomass reaction Biomass reaction: 0.000215957 10-Formyltetrahydrofolate + 0.497466 L-Alanine + 0.000215957 S-Adenosyl-L-methionine + 0.286451 L-Arginine + 0.233442 L-Asparagine + 0.233442 L-Aspartate + 52.4155 ATP + 0.00504062 Calcium + 0.00504062 Chloride + 0.000557809 Coenzyme A + 9.68419e-05 Co2+ + 0.129292 CTP + 0.000686609 Cu2+ + 0.0886878 L-Cysteine + 0.0253397 DATP + 0.0261638 DCTP + 0.0261638 DGTP + 0.0253397 DTTP + 0.000215957 Flavin adenine dinucleotide oxidized + 0.00650293 Fe2+ + 0.00756142 Fe3+ + 0.254849 L-Glutamine + 0.254849 L-Glutamate + 0.59329 Glycine + 0.208303 GTP + 47.0666 H2O + 0.0917461 L-Histidine + 0.281354 L-Isoleucine + 0.189029 Potassium + 0.436303 L-Leucine + 0.332324 L-Lysine + 0.148832 L-Methionine + 0.00840103 Magnesium + 0.000215957 5,10-Methylenetetrahydrofolate + 0.000669178 Mn2+ + 9.68419e-05 Menaquinol 8 + 0.00177318 Nicotinamide adenine dinucleotide + 0.000432883 Nicotinamide adenine dinucleotide phosphate + 0.179414 L-Phenylalanine + 0.214074 L-Proline + 0.000215957 Pyridoxal 5'-phosphate + 0.000215957 Riboflavin + 0.208977 L-Serine + 0.004201 Sulfate + 0.000215957 5,6,7,8-Tetrahydrofolate + 0.000215957 Thiamine diphosphate + 0.245675 L-Threonine + 0.0550478 L-Tryptophan + 0.133541 L-Tyrosine + 0.0968419 Undecaprenyl-diphospho-N-acetylmuramoyl-(N-acetylglucosamine)-L-ala-D-glu-meso-2,6-diaminopimeloyl-D-ala-D-ala + 0.139553 UTP + 0.409798 L-Valine + 0.000330231 Zinc => 52.2462 ADP + 52.2462 H+ + 52.242 Phosphate + 0.749462 Diphosphate